# Pantothenate and CoA biosynthesis - Amycolatopsis acidiphila
KEGG pathway aacd00770
Organism: Amycolatopsis acidiphila (Prokaryotes > Bacteria > Actinomycetota > Amycolatopsis)
Derived from the reference map by orthology, which does not show that the pathway is active here.
Class: Metabolism > Metabolism of cofactors and vitamins

## Pantothenate biosynthesis, valine/L-aspartate => pantothenate (module M00119, complete in this genome)
(1) L-Valine <=> 3-Methyl-2-oxobutanoic acid. L-Valine + 2-Oxoglutarate <=> 3-Methyl-2-oxobutanoic acid + L-Glutamate (R01214, EC 2.6.1.42). Catalysed by branched-chain amino acid aminotransferase: LWP59_30790.
(2) 3-Methyl-2-oxobutanoic acid => 2-Dehydropantoate. 5,10-Methylenetetrahydrofolate + 3-Methyl-2-oxobutanoic acid + H2O <=> Tetrahydrofolate + 2-Dehydropantoate (R01226, EC 2.1.2.11). Catalysed by 3-methyl-2-oxobutanoate hydroxymethyltransferase: panB (LWP59_05165), LWP59_23315.
(3) 2-Dehydropantoate <=> (R)-Pantoate. (R)-Pantoate + NADP+ <=> 2-Dehydropantoate + NADPH + H+ (R02472, EC 1.1.1.169). Catalysed by 2-dehydropantoate 2-reductase: LWP59_16045, LWP59_17745, LWP59_27900, LWP59_30015.
(4) New starting compound: L-Aspartate => beta-Alanine. L-Aspartate <=> beta-Alanine + CO2 (R00489, EC 4.1.1.11). Catalysed by aspartate 1-decarboxylase: LWP59_36285.
(5) (R)-Pantoate + beta-Alanine => Pantothenate. ATP + (R)-Pantoate + beta-Alanine <=> AMP + Diphosphate + Pantothenate (R02473, EC 6.3.2.1). Catalysed by pantoate--beta-alanine ligase: panC (LWP59_36290).

## Coenzyme A biosynthesis, pantothenate => CoA (module M00120, complete in this genome)
(1) Pantothenate => D-4'-Phosphopantothenate. ATP + Pantothenate <=> ADP + D-4'-Phosphopantothenate (R03018, EC 2.7.1.33). Catalysed by type I pantothenate kinase: coaA (LWP59_00725); type III pantothenate kinase: LWP59_36280.
(2) D-4'-Phosphopantothenate => (R)-4'-Phosphopantothenoyl-L-cysteine. CTP + D-4'-Phosphopantothenate + L-Cysteine <=> CMP + Diphosphate + (R)-4'-Phosphopantothenoyl-L-cysteine (R04231, EC 6.3.2.5). Catalysed by phosphopantothenoylcysteine decarboxylase / phosphopantothenate---cysteine ligase: coaBC (LWP59_21300).
(3) (R)-4'-Phosphopantothenoyl-L-cysteine => Pantetheine 4'-phosphate. (R)-4'-Phosphopantothenoyl-L-cysteine <=> Pantetheine 4'-phosphate + CO2 (R03269, EC 4.1.1.36). Catalysed by phosphopantothenoylcysteine decarboxylase / phosphopantothenate---cysteine ligase: coaBC.
(4) Pantetheine 4'-phosphate <=> Dephospho-CoA. ATP + Pantetheine 4'-phosphate <=> Diphosphate + Dephospho-CoA (R03035, EC 2.7.7.3). Catalysed by pantetheine-phosphate adenylyltransferase: coaD (LWP59_07865).
(5) Dephospho-CoA => CoA. ATP + Dephospho-CoA <=> ADP + CoA (R00130, EC 2.7.1.24). Catalysed by dephospho-CoA kinase: coaE (LWP59_11650).

## Further reactions
* 3-Aminopropanal => beta-Alanine. 3-Aminopropanal + NAD+ + H2O <=> beta-Alanine + NADH + H+ (R00904, EC 1.2.1.3). Catalysed by aldehyde dehydrogenase (NAD+): LWP59_03970, LWP59_05860, LWP59_13095, LWP59_13525, LWP59_16635, LWP59_17330, LWP59_19670, LWP59_24075, LWP59_25425, LWP59_25775, LWP59_29845, LWP59_38530.
* CoA + Apo-[acyl-carrier protein] => Acyl-carrier protein + Adenosine 3',5'-bisphosphate. CoA + Apo-[acyl-carrier protein] <=> Adenosine 3',5'-bisphosphate + Acyl-carrier protein (R01625, EC 2.7.8.-). Catalysed by 4'-phosphopantetheinyl transferase: LWP59_35245.
* Acyl-carrier protein => Pantetheine 4'-phosphate + Apo-[acyl-carrier protein]. Acyl-carrier protein + H2O <=> Pantetheine 4'-phosphate + Apo-[acyl-carrier protein] (R01623, EC 3.1.4.14). Catalysed by [acyl-carrier-protein] phosphodiesterase: LWP59_15150.
* Pyruvate => (S)-2-Acetolactate. (S)-2-Acetolactate + CO2 <=> 2 Pyruvate (R00226, EC 2.2.1.6). Catalysed by acetolactate synthase I/II/III large subunit: LWP59_07355, LWP59_22520, LWP59_28775, LWP59_32815, LWP59_32945, LWP59_37145; acetolactate synthase I/III small subunit: ilvN (LWP59_07360).
* (S)-2-Acetolactate => (R)-2,3-Dihydroxy-3-methylbutanoate. (R)-2,3-Dihydroxy-3-methylbutanoate + NADP+ <=> (S)-2-Acetolactate + NADPH + H+ (R04439, EC 1.1.1.86). Catalysed by ketol-acid reductoisomerase: ilvC (LWP59_07365).
* (R)-2,3-Dihydroxy-3-methylbutanoate => 3-Methyl-2-oxobutanoic acid. (R)-2,3-Dihydroxy-3-methylbutanoate <=> 3-Methyl-2-oxobutanoic acid + H2O (R04441, EC 4.2.1.9). Catalysed by dihydroxy-acid dehydratase: LWP59_06985, ilvD (LWP59_07320), ilvD (LWP59_36020).
* 5,6-Dihydrouracil => 3-Ureidopropionate. 5,6-Dihydrouracil + H2O <=> 3-Ureidopropionate (R02269, EC 3.5.2.2). Catalysed by dihydropyrimidinase: hydA (LWP59_09470).
* 3-Ureidopropionate => beta-Alanine. 3-Ureidopropionate + H2O <=> beta-Alanine + CO2 + Ammonia (R00905, EC 3.5.1.6). Catalysed by beta-ureidopropionase: LWP59_09475; beta-ureidopropionase / N-carbamoyl-L-amino-acid hydrolase: LWP59_05440, LWP59_18175.
* Pantetheine => Pantetheine 4'-phosphate. ATP + Pantetheine <=> ADP + Pantetheine 4'-phosphate (R02971, EC 2.7.1.33). Catalysed by type I pantothenate kinase: coaA; type III pantothenate kinase: LWP59_36280.
* N-((R)-Pantothenoyl)-L-cysteine => (R)-4'-Phosphopantothenoyl-L-cysteine. ATP + N-((R)-Pantothenoyl)-L-cysteine <=> ADP + (R)-4'-Phosphopantothenoyl-L-cysteine (R04391, EC 2.7.1.33). Catalysed by type I pantothenate kinase: coaA; type III pantothenate kinase: LWP59_36280.

## Modules complete in this genome
* Valine/isoleucine biosynthesis, pyruvate => valine / 2-oxobutanoate => isoleucine (M00019)
* Pantothenate biosynthesis, valine/L-aspartate => pantothenate (M00119)
* Coenzyme A biosynthesis, pantothenate => CoA (M00120)
